Pathway: Histidine metabolism - Poecilia latipinna (sailfin molly)
KEGG pathway plai00340
Organism: Poecilia latipinna (sailfin molly) (Eukaryotes > Animals > Fishes > other Teleostei)
Genes are placed on KEGG's reference pathway by orthology. The organism may not use every step.
Class: Metabolism > Amino acid metabolism

Histidine degradation, histidine => N-formiminoglutamate => glutamate (module M00045, complete in this genome):
(1) L-Histidine => Urocanate. L-Histidine <=> Urocanate + Ammonia (R01168, EC 4.3.1.3). Catalysed by histidine ammonia-lyase: hal (106946077).
(2) Urocanate => 4-Imidazolone-5-propanoate. 4-Imidazolone-5-propanoate <=> Urocanate + H2O (R02914, EC 4.2.1.49). Catalysed by urocanate hydratase: uroc1 (106958406).
(3) 4-Imidazolone-5-propanoate => N-Formimino-L-glutamate. 4-Imidazolone-5-propanoate + H2O <=> N-Formimino-L-glutamate (R02288, EC 3.5.2.7). Catalysed by imidazolonepropionase: amdhd1 (106955934).
(4) N-Formimino-L-glutamate => N-Formyl-L-glutamate. Reaction R02286. No gene is listed for this step.
(5) N-Formyl-L-glutamate => L-Glutamate. Reaction R00525. No gene is listed for this step.
Alternative to steps 4-5: N-Formimino-L-glutamate <=> L-Glutamate. 5-Formiminotetrahydrofolate + L-Glutamate <=> Tetrahydrofolate + N-Formimino-L-glutamate (R02287, EC 2.1.2.5). Catalysed by glutamate formiminotransferase / formiminotetrahydrofolate cyclodeaminase: ftcd (106957888).

Further reactions:
Imidazole-4-acetaldehyde => Imidazole-4-acetate. Imidazole-4-acetaldehyde + NAD+ + H2O <=> Imidazole-4-acetate + NADH + H+ (R04065, EC 1.2.1.3). Catalysed by aldehyde dehydrogenase (NAD+): 106935123, 106936651, aldh16a1 (106952989); aldehyde dehydrogenase family 9 member A1: aldh9a1a.1 (106936229), aldh9a1b (106954306); aldehyde dehydrogenase family 7 member A1: aldh7a1 (106961790).
N-Formyl-L-aspartate => L-Aspartate. N-Formyl-L-aspartate + H2O <=> Formate + L-Aspartate (R00526, EC 3.5.1.15). Catalysed by aspartoacylase: aspa (106949399).
Carnosine => L-Histidine. Carnosine + H2O <=> beta-Alanine + L-Histidine (R01166, EC 3.4.13.18). Catalysed by cytosolic nonspecific dipeptidase: 106958621, 106958632.
L-Histidine => Histamine. L-Histidine <=> Histamine + CO2 (R01167, EC 4.1.1.22). Catalysed by histidine decarboxylase: hdc (106952001).
Histamine => Imidazole-4-acetaldehyde. Histamine + Oxygen + H2O <=> Imidazole-4-acetaldehyde + Ammonia + Hydrogen peroxide (R02150, EC 1.4.3.22). Catalysed by diamine oxidase: aoc1 (106938000).
Histamine => N-Methylhistamine. S-Adenosyl-L-methionine + Histamine <=> S-Adenosyl-L-homocysteine + N-Methylhistamine (R02155, EC 2.1.1.8). Catalysed by histamine N-methyltransferase: 106934825.
N-Methylhistamine => Methylimidazole acetaldehyde. N-Methylhistamine + H2O + Oxygen <=> Methylimidazole acetaldehyde + Ammonia + Hydrogen peroxide (R04674, EC 1.4.3.22, 1.4.3.4). Catalysed by monoamine oxidase: maoa (106946400), 106947407; diamine oxidase: aoc1.
Methylimidazole acetaldehyde => Methylimidazoleacetic acid. Methylimidazole acetaldehyde + NAD+ + H2O <=> Methylimidazoleacetic acid + NADH + H+ (R04996, EC 1.2.1.5). Catalysed by aldehyde dehydrogenase (NAD(P)+): aldh3b1 (106935374), aldh3b4 (106944551).
Carnosine => beta-Alanyl-N(pi)-methyl-L-histidine. S-Adenosyl-L-methionine + Carnosine <=> S-Adenosyl-L-homocysteine + beta-Alanyl-N(pi)-methyl-L-histidine (R02144, EC 2.1.1.22). Catalysed by carnosine N-methyltransferase: 106934442, carnmt1 (106950452).

Modules complete in this genome:
Histidine degradation, histidine => N-formiminoglutamate => glutamate (M00045)
